# Amino acid metabolism > amino acid degradation > branched-chain amino acids > leucine > methylglutaconyl-CoA hydratase

Organism: Spirodela polyrhiza
Source: MapMan bin assignment (MapMan store resource 545)

Genes assigned to this bin (1):
- spipo1g0113300

Identifier: 4.6.7.5.3
Parent bin: Amino acid metabolism > amino acid degradation > branched-chain amino acids > leucine
